Gut microbiome atlas model msp_2000: Glycerolipid metabolism
Organism: unclassified Phascolarctobacterium (metagenomic species pangenome msp_2000)
9 reactions.
The model file names no subsystems; reactions are grouped by the subsystem or pathway that their identifiers have in BiGG, VMH, KEGG or MetaCyc, so a group may be only a fragment of its pathway.

1. Glycerol:NAD+ oxidoreductase, EC 1.1.1.6
   NADH + H+ + Glycerone → NAD + Glycerol  (cytosol)

2. ATP:glycerol 3-phosphotransferase, EC 2.7.1.30
   ATP + Glycerol → ADP + Glycerol-3-phosphate  (cytosol)

3. acyl-CoA:sn-glycerol-3-phosphate 1-O-acyltransferase, EC 2.3.1.15
   Glycerol-3-phosphate + Acyl-CoA → CoA + 1-Acyl-sn-glycerol 3-phosphate  (cytosol)

4. Glycerol:NAD+ oxidoreductase, EC 1.1.1.1, 1.1.1.2, 1.1.1.21, 1.1.1.72
   NADH + H+ + D-Glyceraldehyde → NAD + Glycerol  (cytosol)

5. Glycerol:NADP+ oxidoreductase, EC 1.1.1.1, 1.1.1.2, 1.1.1.21, 1.1.1.72
   NADPH + H+ + D-Glyceraldehyde → NADP + Glycerol  (cytosol)

6. Glycerol-ester acylhydrolase, EC 3.1.1.23, 3.1.1.79
   H2O + Glyceride → Carboxylic acid + H+ + Glycerol  (cytosol)

7. UDPglucose:1,2-diacylglycerol 3-D-glucosyltransferase, EC 2.4.1.157
   UDP-glucose + 1,2-Diacyl-sn-glycerol ⇌ UDP + Glcbeta1->3acyl2Gro  (cytosol)

8. Diglucosyl diacylglycerol synthase, EC 2.4.1.-
   UDP-glucose + Glcbeta1->3acyl2Gro ⇌ UDP + Diglucosyl-diacylglycerol  (cytosol)

9. Phosphatidylglycerol:membrane-derived-oligosaccharide-D-glucose, EC 2.7.8.20
   Phosphatidylglycerol + Diglucosyl-diacylglycerol ⇌ 1,2-Diacyl-sn-glycerol + Glycerophosphoglycoglycerolipid  (cytosol)